Pathway: Notch signaling pathway - Oppia nitens
KEGG pathway ont04330
Organism: Oppia nitens (Eukaryotes > Animals > other Arthropods > Chelicerates)
The steps and any description are KEGG's general ones. This genome's genes are matched to them by orthology.
Only part of this genome's gene assignments is listed here.
Class: Environmental Information Processing > Signal transduction

## Genes
* CtBP (128966075): C-terminal binding protein [K04496; EC 1.1.1.428]
* Gcn5 (128962048): histone acetyltransferase [K06062; EC 2.3.1.48]
* HDAC1 (128952519): histone deacetylase 1/2 [K06067; EC 3.5.1.98]
* aph-1 (128964536): gamma-secretase subunit APH-1 [K06172]
* spen (128962086): Msx2-interacting protein [K25100]
